A KEGG organism pathway
Organism: Carlito syrichta (Philippine tarsier) (Eukaryotes > Animals > Mammals > Primates)
The steps and any description are KEGG's general ones. This genome's genes are matched to them by orthology.

Interactions and regulation (reference wiring, genes placed by orthology):
ONECUT1 induces expression of HNF1B and NEUROG3.
NEUROG3 induces expression of NKX2-2, PAX6, PAX4 and NEUROD1.
HES1 inhibits NEUROG3.
PAX6 induces expression of IAPP and GCK.
HNF4A induces expression of PKLR and SLC2A2.
NKX2-2 induces expression of GCK and IAPP.
NEUROD1 induces expression of GCK and IAPP.

Genes:
HES1 (103254216): transcription factor HES-1 [K06054]
HNF4A (103262193): hepatocyte nuclear factor 4-alpha isoform X1 [K07292]
SLC2A2 (103260645): MFS transporter, SP family, solute carrier family 2 (facilitated glucose transporter), member 2 [K07593]
ONECUT1 (103270941): hepatocyte nuclear factor 6 [K08026]
NR5A2 (103249532): nuclear receptor subfamily 5 group A member 2 [K08027]
NEUROG3 (103275699): neurogenin-3 [K08028]
NKX2-2 (103272629): homeobox protein Nkx-2.2 [K08029]
PAX6 (103260686): paired box protein Pax-6 [K08031]
PAX4 (103259351): paired box protein Pax-4 [K08032]
NEUROD1 (103272989): neurogenic differentiation factor 1 [K08033]
HNF1B (103269380): hepatocyte nuclear factor 1-beta isoform X1 [K08034]
FOXA2 (103255570): hepatocyte nuclear factor 3-beta [K08035]
HNF4G (103263399): hepatocyte nuclear factor 4-gamma isoform X1 [K08037]
FOXA3 (103250072): hepatocyte nuclear factor 3-gamma [K08038]
IAPP (110596344): islet amyloid polypeptide [K08039]
PKLR (103262621): pyruvate kinase PKLR [K12406; EC 2.7.1.40]
GCK (103259589): glucokinase isoform X1 [K12407; EC 2.7.1.2]
103265753: DNA-binding protein RFX6-like [K19521]

Name of this pathway: Maturity onset diabetes of the young - Carlito syrichta (Philippine tarsier)
KEGG pathway csyr04950
Class: Human Diseases > Endocrine and metabolic disease
